Organism: Nocardia puris. Proteins placed by automatic annotation (unreviewed entries).

Sub-pathway: L-valine from pyruvate
Step 1 of 4: acetolactate synthase (EC 2.2.1.6). Genes: DFR74_10723 (A0A366DH77), DFR74_104176 (A0A366DQC0), DFR74_101860 (A0A366E389), DFR74_101879 (A0A366E3B0), DFR74_101878 (A0A366E4Z3)
  2 pyruvate + H(+) = (2S)-2-acetolactate + CO2 [RHEA:25249]
Step 2 of 4: ketol-acid reductoisomerase (NADP(+)) (EC 1.1.1.86); ketol-acid reductoisomerase [NAD(P)(+)] (EC 1.1.1.383). Genes: ilvC (DFR74_101877, A0A366E620)
  (2R)-2,3-dihydroxy-3-methylbutanoate + NADP(+) = (2S)-2-acetolactate + NADPH + H(+) [RHEA:22068]
  (2R,3R)-2,3-dihydroxy-3-methylpentanoate + NADP(+) = (S)-2-ethyl-2-hydroxy-3-oxobutanoate + NADPH + H(+) [RHEA:13493]
Step 3 of 4: dihydroxy-acid dehydratase (EC 4.2.1.9). Genes: ilvD (DFR74_101881, A0A366E3H2)
  (2R,3R)-2,3-dihydroxy-3-methylpentanoate = (S)-3-methyl-2-oxopentanoate + H2O [RHEA:27694]
  (2R)-2,3-dihydroxy-3-methylbutanoate = 3-methyl-2-oxobutanoate + H2O [RHEA:24809]
Step 4 of 4: branched-chain-amino-acid transaminase (EC 2.6.1.42). Genes: DFR74_106150 (A0A366DK05)
  L-valine + 2-oxoglutarate = 3-methyl-2-oxobutanoate + L-glutamate [RHEA:24813]
  L-leucine + 2-oxoglutarate = 4-methyl-2-oxopentanoate + L-glutamate [RHEA:18321]
  L-isoleucine + 2-oxoglutarate = (S)-3-methyl-2-oxopentanoate + L-glutamate [RHEA:24801]

Pathway: L-valine biosynthesis (amino-acid biosynthesis) in Nocardia puris.
